FAD biosynthesis in Anaerofustis stercorihominis DSM 17244

Class: Cofactor biosynthesis. Proteins placed by automatic annotation (unreviewed entries).

Sub-pathway: FAD from FMN
Step 1 of 1: FAD synthase (EC 2.7.7.2); riboflavin kinase (EC 2.7.1.26). Genes: ribF (ANASTE_01199, B1CB50)
  FMN + ATP + H(+) = FAD + diphosphate [RHEA:17237]
  riboflavin + ATP = FMN + ADP + H(+) [RHEA:14357]
